Organism: Zea mays Ms71
Source: MaizeGDB_E2P2_Ms71 E2P2 pathway table (computationally predicted pathway/genome database)

Steps:
1. 3-(4-hydroxyphenyl)pyruvate + dioxygen => CO2 + homogentisate (EC 1.13.11.27)
   enzyme: 4-hydroxyphenylpyruvate dioxygenase, encoded by Zm00035ab240630, Zm00035ab316350
2. all-trans-nonaprenyl diphosphate + homogentisate + H+ => 2-methyl-6-all-trans-nonaprenyl-1,4-benzoquinol + CO2 + diphosphate (EC 2.5.1.117)
   enzyme: homogentisate solanesyltransferase, encoded by Zm00035ab096250, Zm00035ab110580, Zm00035ab255540, Zm00035ab311040
3. S-adenosyl-L-methionine + 2-methyl-6-all-trans-nonaprenyl-1,4-benzoquinol => plastoquinol-9 + S-adenosyl-L-homocysteine + H+ (EC 2.1.1.295)
   enzyme: 2-methyl-6-phytyl-1,4-hydroquinone methyltransferase, encoded by Zm00035ab033010

Genes (7): Zm00035ab240630, Zm00035ab316350, Zm00035ab096250, Zm00035ab110580, Zm00035ab255540, Zm00035ab311040, Zm00035ab033010

This is the pathway plastoquinol-9 biosynthesis I

Identifier: PWY-1581
Synonyms: plastoquinone biosynthesis I; plastoquinone-9 biosynthesis I; plastoquinol biosynthesis I
Pathway class: Plastoquinol Biosynthesis
Evidence in the reference record: computational, experimental
References: PMID 11959123, 20400515

Summary (from the reference record of this pathway):
Plastoquinone, like ubiquinone, is a benzoquinone electron carrier. Plastoquinone is a member of the photosynthetic electron transport chain and is also a cofactor involved in the desaturation of phytoene in the synthesis of carotenoid, a photosynthetic pigment. It is found in higher plants, cyanobacteria and red, brown and green algae. Plastoquinone was isolated originally in in 1946 from alfalfa, but was not identified at the time. It was rediscovered in 1959 and its structure described in the same year (see [PMID 7022156]). The pathway for the biosynthesis of plastoquinone in plants starts with 3-(4-hydroxyphenyl)pyruvate, which is converted to homogentisate. homogentisate is a branching point in the formation of plastoquinones and tocopherols. The committed step in plastoquinone biosynthesis is condensation of homogentisate and all-trans-nonaprenyl diphosphate, which is catalyzed by homogentisate solanyltransferase. A different enzyme (homogentisate phytyltransferase) catalyzes the condensation of homogentisate with phytyl diphosphate, the committed step for biosynthesis of tocopherols (see vitamin E biosynthesis (tocopherols)). There is some indication that the pathway for plastoquinone biosynthesis in cyanobacteria may be different than that of plants. Inactivation of the cyanobacterial MONOMER-13901, which catalyzes the conversion of 3-(4-hydroxyphenyl)pyruvate to homogentisate, while abolishing tocopherol biosynthesis, had no effect on the synthesis of plastoquinone [PMID 12123828]. This finding suggests that plastoquinone may be synthesized in cyanobacteria by a different pathway. However, such an alternative pathway has not been described.
